S-adenosyl-L-methionine biosynthesis in Symmachiella macrocystis

Class: Amino-acid biosynthesis. Proteins placed by automatic annotation (unreviewed entries).

Sub-pathway: S-adenosyl-L-methionine from L-methionine
Step 1 of 1: methionine adenosyltransferase (EC 2.5.1.6). Genes: metK (CA54_46140, A0A5C6BBA9)
  L-methionine + ATP + H2O = S-adenosyl-L-methionine + phosphate + diphosphate [RHEA:21080]
